A KEGG organism pathway
Organism: Lysinibacillus varians (Prokaryotes > Bacteria > Bacilli > Lysinibacillus)
Derived from the reference map by orthology, which does not show that the pathway is active here.

## Reaction sequence 1
1) 3-Phospho-D-glycerate => 3-Phosphonooxypyruvate. 3-Phospho-D-glycerate + NAD+ <=> 3-Phosphonooxypyruvate + NADH + H+ (R01513, EC 1.1.1.95). Catalysed by D-3-phosphoglycerate dehydrogenase / 2-oxoglutarate reductase: T479_19625.
2) 3-Phosphonooxypyruvate => O-Phospho-L-serine. O-Phospho-L-serine + 2-Oxoglutarate <=> 3-Phosphonooxypyruvate + L-Glutamate (R04173, EC 2.6.1.52). Catalysed by phosphoserine aminotransferase: T479_14920.
3) O-Phospho-L-serine => L-Serine. O-Phospho-L-serine + H2O <=> L-Serine + Orthophosphate (R00582, EC 3.1.3.3). Catalysed by phosphoserine phosphatase: T479_19680.

## Reaction sequence 2 (genes listed for only part of it)
1) D-Ribulose 5-phosphate + Formaldehyde => D-arabino-Hex-3-ulose 6-phosphate. Reaction R05338. No gene is listed for this step.
2) D-arabino-Hex-3-ulose 6-phosphate => D-Fructose 6-phosphate. Reaction R05339. No gene is listed for this step.
3) D-Fructose 6-phosphate => D-Fructose 1,6-bisphosphate. ATP + D-Fructose 6-phosphate <=> ADP + D-Fructose 1,6-bisphosphate (R00756, EC 2.7.1.11). Catalysed by 6-phosphofructokinase 1: T479_17540.
4) D-Fructose 1,6-bisphosphate <=> D-Glyceraldehyde 3-phosphate. D-Fructose 1,6-bisphosphate <=> Glycerone phosphate + D-Glyceraldehyde 3-phosphate (R01068, EC 4.1.2.13). Catalysed by fructose-bisphosphate aldolase, class II: T479_02700.

## Further reactions
- Glycine => L-Serine. 5,10-Methylenetetrahydrofolate + Glycine + H2O <=> Tetrahydrofolate + L-Serine (R00945, EC 2.1.2.1). Catalysed by glycine hydroxymethyltransferase: T479_02780.
- 2-Phospho-D-glycerate <=> Phosphoenolpyruvate. 2-Phospho-D-glycerate <=> Phosphoenolpyruvate + H2O (R00658, EC 4.2.1.11). Catalysed by enolase 1/2/3: eno (T479_19235).
- Oxaloacetate => (S)-Malate. (S)-Malate + NAD+ <=> Oxaloacetate + NADH + H+ (R00342, EC 1.1.1.37). Catalysed by malate dehydrogenase: T479_08305, T479_17510.
- Acetate <=> Acetyl-CoA. ATP + Acetate + CoA <=> AMP + Diphosphate + Acetyl-CoA (R00235, EC 6.2.1.1). Catalysed by acetyl-CoA synthetase: T479_22670, T479_17620, T479_17725.
- (2R)-3-Sulfolactate => 3-Sulfopyruvate. (2R)-3-Sulfolactate + NAD+ <=> 3-Sulfopyruvate + NADH + H+ (R07136, EC 1.1.1.37). Catalysed by malate dehydrogenase: T479_08305, T479_17510.
- D-Fructose 1,6-bisphosphate => D-Fructose 6-phosphate. D-Fructose 1,6-bisphosphate + H2O <=> D-Fructose 6-phosphate + Orthophosphate (R00762, EC 3.1.3.11). Catalysed by fructose-1,6-bisphosphatase II: glpX (T479_02715).
- L-Serine => 5,10-Methylenetetrahydromethanopterin. L-Serine + 5,6,7,8-Tetrahydromethanopterin <=> 5,10-Methylenetetrahydromethanopterin + Glycine + H2O (R09099, EC 2.1.2.1). Catalysed by glycine hydroxymethyltransferase: T479_02780.
- 2-Phospho-D-glycerate <=> 3-Phospho-D-glycerate (R01518, EC 5.4.2.12). Catalysed by 2,3-bisphosphoglycerate-independent phosphoglycerate mutase: T479_19240.
- Formate => CO2. Formate + NAD+ <=> H+ + CO2 + NADH (R00519, EC 1.17.1.9). Catalysed by formate dehydrogenase major subunit: T479_06950.

## Compounds on the reference map, across all species
CO2; Pyruvate; Acetyl-CoA; Acetate; Oxaloacetate; Glycine; Glyoxylate; Formate; L-Serine; Formaldehyde; Phosphoenolpyruvate; L-Tyrosine; D-Fructose 6-phosphate; Tetrahydrofolate; Glycerone phosphate; D-Glyceraldehyde 3-phosphate; Methanol; 5,10-Methylenetetrahydrofolate; (S)-Malate; Hydroxypyruvate; Glycerone; 3-Phospho-D-glycerate; D-Ribulose 5-phosphate; Methylamine; Acetyl phosphate; D-Xylulose 5-phosphate; CO; D-Glycerate; 2-Oxoadipate; D-Fructose 1,6-bisphosphate; Tyramine; Dimethylamine; Trimethylamine; Sulfoacetaldehyde; 2-Phospho-D-glycerate; Methanofuran; Coenzyme F420; Formylmethanofuran; O-Phospho-L-serine; S-Formylglutathione; N-Methyl-L-glutamate; Reduced coenzyme F420; Trimethylamine N-oxide; 5,6,7,8-Tetrahydromethanopterin; 5-Formyl-5,6,7,8-tetrahydromethanopterin; Methane; 3-Phosphonooxypyruvate; Coenzyme M; 2-(Methylthio)ethanesulfonate; 5,10-Methenyltetrahydromethanopterin; L-Malyl-CoA; 5,10-Methylenetetrahydromethanopterin; 5-Methyl-5,6,7,8-tetrahydromethanopterin; Coenzyme B; 5-Amino-6-(1-D-ribitylamino)uracil; Coenzyme M 7-mercaptoheptanoylthreonine-phosphate heterodisulfide; 3-Sulfopyruvate; D-arabino-Hex-3-ulose 6-phosphate; (2R)-O-Phospho-3-sulfolactate; (2R)-3-Sulfolactate; S-(Hydroxymethyl)glutathione; (R)-(Homo)2-citrate; 2-Oxopimelate; 2-Oxosuberate; 7-Oxoheptanoic acid; 7-Mercaptoheptanoic acid; 7-Mercaptoheptanoylthreonine; (-)-threo-Iso(homo)2-citrate; (R)-(Homo)3-citrate; (-)-threo-Iso(homo)3-citrate; 5-Methyl-H4SPT; Tetrahydrosarcinapterin; Coenzyme F420-3; Coenzyme F420-1; Coenzyme F420-0; 7,8-Didemethyl-8-hydroxy-5-deazariboflavin; (2S)-Lactyl-2-diphospho-5'-guanosine; (2S)-2-Phospholactate; cis-(Homo)2-aconitate; cis-(Homo)3-aconitate; gamma-Glutamyltyramine; (5-Formylfuran-3-yl)methyl phosphate; [5-(Aminomethyl)furan-3-yl]methyl phosphate; [5-(Aminomethyl)furan-3-yl]methyl diphosphate; (4-{4-[2-(gamma-L-Glutamylamino)ethyl]phenoxymethyl}furan-2-yl)methanamine; 5-Amino-5-(4-hydroxybenzyl)-6-(D-ribitylimino)-5,6-dihydrouracil; Dehydro coenzyme F420-0; Enolpyruvoyl-2-diphospho-5'-guanosine

The pathway described above: Methane metabolism - Lysinibacillus varians
KEGG pathway lgy00680
Class: Metabolism > Energy metabolism

Methane is metabolized principally by methanotrophs and methanogens in the global carbon cycle. Methanotrophs consume methane as the only source of carbon, while methanogens produce methane as a metabolic byproduct. Methylotrophs, which are microorganisms that can obtain energy for growth by oxidizing one-carbon compounds, such as methanol and methane, are situated between methanotrophs and methanogens. Methanogens can obtain energy for growth by converting a limited number of substrates to methane under anaerobic conditions. Three types of methanogenic pathways are known: CO2 to methane, methanol to methane, and acetate to methane. Methanogens use 2-mercaptoethanesulfonate (CoM; coenzyme M) as the terminal methyl carrier in methanogenesis and have four enzymes for CoM biosynthesis. Coenzyme B-Coenzyme M heterodisulfide reductase (Hdr), requiring for the final reaction steps of methanogenic pathway, is divided into two types: cytoplasmic HdrABC in most methanogens and membrane-bound HdrED in Methanosarcina species. In methanotrophs and methyltrophs methane is oxidized to form formaldehyde, which is at the diverging point for further oxidation to CO2 for energy source and assimilation for biosynthesis. There are three pathways that convert formaldehyde to C2 or C3 compounds: serine pathway, ribulose monophosphate pathway, and xylulose monophosphate pathway. The first two pathways are found in prokaryotes and the third is found in yeast. As a special case of methylotrophs, various amines can be used as carbon sources in trimethylamine metabolism.

## Modules complete in this genome
- Serine biosynthesis, glycerate-3P => serine (M00020)

## Related pathways
- Glycolysis / Gluconeogenesis; Pentose phosphate pathway; Glycine, serine and threonine metabolism; Lysine biosynthesis; Glyoxylate and dicarboxylate metabolism; Other carbon fixation pathways; Riboflavin metabolism; Folate biosynthesis; Nitrogen metabolism; Sulfur metabolism
